cokagem C.okamuranus carotenoid curated: NAD biosynthesis from 2-amino-3-carboxymuconate semialdehyde
Organism: Cladosiphon okamuranus
3 reactions and 9 genes.

- 5-phospho-α-D-ribose 1-diphosphate + 2 H+ + quinolinate -> β-nicotinate D-ribonucleotide + diphosphate + CO2 in the cytosol. nicotinate-nucleotide diphosphorylase (carboxylating), encoded by (g8192.t1) or (g17694.t1) or (g6645.t1) or (g17229.t1) or (g3741.t1) or (g9429.t1).
- ATP + H+ + β-nicotinate D-ribonucleotide -> nicotinate adenine dinucleotide + diphosphate in the cytosol. nicotinate-mononucleotide adenylyltransferase, encoded by (g15649.t2) or (g15649.t1).
- H2O + nicotinate adenine dinucleotide + ATP + L-glutamine -> H+ + L-glutamate + NAD+ + AMP + diphosphate in the cytosol. NAD+ synthetase, glutamine dependent, encoded by g4877.t1.